Organism: Saccharomyces arboricola H-6. Proteins placed by automatic annotation (unreviewed entries).

Member: tRNA carboxymethyluridine synthase (EC 2.3.1.311). Genes: SU7_3568 (J8PVG4)
  uridine(34) in tRNA + acetyl-CoA + S-adenosyl-L-methionine + H2O = 5-(carboxymethyl)uridine(34) in tRNA + 5'-deoxyadenosine + L-methionine + CoA + 2 H(+) [RHEA:61020]
Other members. Genes: SU7_3556 (J8LHA8), UBA4 (SU7_1482, J8PMX2), NCS2 (SU7_2953, J8Q025), URM1 (SU7_1651, J8Q0V6), SU7_1325 (J8Q1Q3), SU7_0782 (J8Q385), SU7_1538 (J8Q401), NCS6 (SU7_1065, J8Q8C1)

Pathway: 5-methoxycarbonylmethyl-2-thiouridine-tRNA biosynthesis (trna modification) in Saccharomyces arboricola H-6.
